FAD biosynthesis in Glaciimonas immobilis

Class: Cofactor biosynthesis. Proteins placed by automatic annotation (unreviewed entries).

Sub-pathway: FAD from FMN
Step 1 of 1: FAD synthase (EC 2.7.7.2); riboflavin kinase (EC 2.7.1.26). Genes: HNR39_003897 (A0A840RZG3)
  FMN + ATP + H(+) = FAD + diphosphate [RHEA:17237]
  riboflavin + ATP = FMN + ADP + H(+) [RHEA:14357]
